4-aminobutanoate degradation in Colletotrichum musicola

Class: Amino-acid degradation. Proteins placed by automatic annotation (unreviewed entries).

Member: succinate-semialdehyde dehydrogenase (NAD(+)) (EC 1.2.1.24); succinate-semialdehyde dehydrogenase [NAD(P)(+)] (EC 1.2.1.16); succinate-semialdehyde dehydrogenase (NADP(+)) (EC 1.2.1.79). Genes: CMUS01_09736 (A0A8H6K742), CMUS01_08635 (A0A8H6KC31), CMUS01_06723 (A0A8H6KK14)
  succinate semialdehyde + NAD(+) + H2O = succinate + NADH + 2 H(+) [RHEA:13217]
  succinate semialdehyde + NADP(+) + H2O = succinate + NADPH + 2 H(+) [RHEA:13213]
